Pathway: Lipoic acid metabolism - Rhinolophus ferrumequinum (greater horseshoe bat)
KEGG pathway rfq00785
Organism: Rhinolophus ferrumequinum (greater horseshoe bat) (Eukaryotes > Animals > Mammals > Chiroptera)
Derived from the reference map by orthology, which does not show that the pathway is active here.
Class: Metabolism > Metabolism of cofactors and vitamins

Pyruvate oxidation, pyruvate => acetyl-CoA (module M00307, complete in this genome):
(1) Pyruvate + Thiamin diphosphate => 2-(alpha-Hydroxyethyl)thiamine diphosphate. Pyruvate + Thiamin diphosphate <=> 2-(alpha-Hydroxyethyl)thiamine diphosphate + CO2 (R00014, EC 1.2.4.1). Catalysed by pyruvate dehydrogenase E1 component subunit alpha: PDHA2 (117022395), PDHA1 (117022786); pyruvate dehydrogenase E1 component subunit beta: PDHB (117036892).
(2) 2-(alpha-Hydroxyethyl)thiamine diphosphate + Enzyme N6-(lipoyl)lysine <=> [Dihydrolipoyllysine-residue acetyltransferase] S-acetyldihydrolipoyllysine + Thiamin diphosphate (R03270, EC 1.2.4.1). Catalysed by pyruvate dehydrogenase E1 component subunit alpha: PDHA2, PDHA1; pyruvate dehydrogenase E1 component subunit beta: PDHB.
(3) [Dihydrolipoyllysine-residue acetyltransferase] S-acetyldihydrolipoyllysine => Acetyl-CoA + Enzyme N6-(dihydrolipoyl)lysine. Acetyl-CoA + Enzyme N6-(dihydrolipoyl)lysine <=> CoA + [Dihydrolipoyllysine-residue acetyltransferase] S-acetyldihydrolipoyllysine (R02569, EC 2.3.1.12). Catalysed by pyruvate dehydrogenase E2 component (dihydrolipoyllysine-residue acetyltransferase): DLAT (117031291).
Alternative to steps 1-3: Pyruvate => Acetyl-CoA. Pyruvate + CoA + NAD+ <=> Acetyl-CoA + CO2 + NADH + H+ (R00209, EC 1.2.1.104). Catalysed by pyruvate dehydrogenase E1 component subunit alpha: PDHA2, PDHA1; pyruvate dehydrogenase E1 component subunit beta: PDHB; dihydrolipoyl dehydrogenase: DLD (117012167); pyruvate dehydrogenase E2 component (dihydrolipoyllysine-residue acetyltransferase): DLAT.
(4) Enzyme N6-(dihydrolipoyl)lysine <=> Enzyme N6-(lipoyl)lysine. Enzyme N6-(dihydrolipoyl)lysine + NAD+ <=> Enzyme N6-(lipoyl)lysine + NADH + H+ (R07618, EC 1.8.1.4). Catalysed by dihydrolipoyl dehydrogenase: DLD.

Glycine cleavage system (module M00621, complete in this genome):
(1) Glycine + Lipoylprotein <=> [Protein]-S8-aminomethyldihydrolipoyllysine + CO2 (R03425, EC 1.4.4.2). Catalysed by glycine cleavage system P protein (glycine dehydrogenase): GLDC (117032416).
(2) [Protein]-S8-aminomethyldihydrolipoyllysine + Tetrahydrofolate <=> Dihydrolipoylprotein + 5,10-Methylenetetrahydrofolate + Ammonia (R04125, EC 2.1.2.10). Catalysed by glycine cleavage system T protein (aminomethyltransferase): AMT (117036655).
(3) Dihydrolipoylprotein <=> Lipoylprotein. Dihydrolipoylprotein + NAD+ <=> Lipoylprotein + NADH + H+ (R03815, EC 1.8.1.4). Catalysed by dihydrolipoyl dehydrogenase: DLD.
(4) From the substrate of step 2: Glycine + Tetrahydrofolate => Ammonia + 5,10-Methylenetetrahydrofolate. Glycine + Tetrahydrofolate + NAD+ <=> 5,10-Methylenetetrahydrofolate + Ammonia + CO2 + NADH + H+ (R01221, EC 1.4.1.27). Catalysed by glycine cleavage system P protein (glycine dehydrogenase): GLDC; dihydrolipoyl dehydrogenase: DLD; glycine cleavage system T protein (aminomethyltransferase): AMT; glycine cleavage system H protein: GCSH (117035138), 117038089.

Lipoic acid biosynthesis, animals and bacteria, octanoyl-ACP => dihydrolipoyl-H => dihydrolipoyl-E2 (module M00883, complete in this genome):
(1) Octanoyl-[acp] => [Glycine cleavage system H]-N6-octanoyl-L-lysine. Octanoyl-[acp] + Glycine cleavage system H <=> [Glycine cleavage system H]-N6-octanoyl-L-lysine + Acyl-carrier protein (R12428, EC 2.3.1.181). Catalysed by lipoyl(octanoyl) transferase 2: LIPT2 (117029850).
(2) [Glycine cleavage system H]-N6-octanoyl-L-lysine => Dihydrolipoylprotein. [Glycine cleavage system H]-N6-octanoyl-L-lysine + [Fe-S] cluster scaffold protein carrying a [4Fe-4S]2+ cluster + 2 S-Adenosyl-L-methionine + 2 Reduced [2Fe-2S] ferredoxin + 8 H+ <=> Dihydrolipoylprotein + [Fe-S] cluster scaffold protein + 2 Hydrogen sulfide + 4 Fe2+ + 2 L-Methionine + 2 5'-Deoxyadenosine + 2 Oxidized [2Fe-2S] ferredoxin (R12424, EC 2.8.1.8). Catalysed by lipoyl synthase: LIAS (117022259).
(3) Dihydrolipoylprotein => Enzyme N6-(dihydrolipoyl)lysine. Dihydrolipoylprotein + Lipoyl-carrier protein E2 <=> Glycine cleavage system H + Enzyme N6-(dihydrolipoyl)lysine (R12432, EC 2.3.1.204). Catalysed by lipoyltransferase 1: LIPT1 (117032689).

Lipoic acid biosynthesis, plants and bacteria, octanoyl-ACP => dihydrolipoyl-E2/H (module M00881, partly present):
(1) Octanoyl-[acp] => [Lipoyl-carrier protein E2]-N6-octanoyl-L-lysine. Octanoyl-[acp] + Lipoyl-carrier protein E2 <=> [Lipoyl-carrier protein E2]-N6-octanoyl-L-lysine + Acyl-carrier protein (R12427, EC 2.3.1.181). Catalysed by lipoyltransferase 1: LIPT1.
(2) [Lipoyl-carrier protein E2]-N6-octanoyl-L-lysine => Enzyme N6-(dihydrolipoyl)lysine. [Lipoyl-carrier protein E2]-N6-octanoyl-L-lysine + [Fe-S] cluster scaffold protein carrying a [4Fe-4S]2+ cluster + 2 S-Adenosyl-L-methionine + 2 Reduced [2Fe-2S] ferredoxin + 8 H+ <=> Enzyme N6-(dihydrolipoyl)lysine + [Fe-S] cluster scaffold protein + 2 Hydrogen sulfide + 4 Fe2+ + 2 L-Methionine + 2 5'-Deoxyadenosine + 2 Oxidized [2Fe-2S] ferredoxin (R12423, EC 2.8.1.8). Catalysed by lipoyl synthase: LIAS.
(3) From the substrate of step 1: Octanoyl-[acp] => [Glycine cleavage system H]-N6-octanoyl-L-lysine. Reaction R12428 (LIPT2), as in step 1 of module M00883.
(4) [Glycine cleavage system H]-N6-octanoyl-L-lysine => Dihydrolipoylprotein. Reaction R12424 (LIAS), as in step 2 of module M00883.

Further reactions:
Links Enzyme N6-(dihydrolipoyl)lysine + 2-Methylpropanoyl-CoA and [Dihydrolipoyllysine-residue (2-methylpropanoyl)transferase] S-(2-methylpropanoyl)dihydrolipoyllysine. 2-Methylpropanoyl-CoA + Enzyme N6-(dihydrolipoyl)lysine <=> CoA + [Dihydrolipoyllysine-residue (2-methylpropanoyl)transferase] S-(2-methylpropanoyl)dihydrolipoyllysine (R02662, EC 2.3.1.168). Catalysed by 2-oxoisovalerate dehydrogenase E2 component (dihydrolipoyl transacylase): DBT (117015272).
Links Enzyme N6-(dihydrolipoyl)lysine + (S)-2-Methylbutanoyl-CoA and [Dihydrolipoyllysine-residue (2-methylpropanoyl)transferase] S-(2-methylbutanoyl)dihydrolipoyllysine. (S)-2-Methylbutanoyl-CoA + Enzyme N6-(dihydrolipoyl)lysine <=> CoA + [Dihydrolipoyllysine-residue (2-methylpropanoyl)transferase] S-(2-methylbutanoyl)dihydrolipoyllysine (R03174, EC 2.3.1.168). Catalysed by 2-oxoisovalerate dehydrogenase E2 component (dihydrolipoyl transacylase): DBT.
Links Enzyme N6-(dihydrolipoyl)lysine + 3-Methylbutanoyl-CoA and [Dihydrolipoyllysine-residue (2-methylpropanoyl)transferase] S-(3-methylbutanoyl)dihydrolipoyllysine. 3-Methylbutanoyl-CoA + Enzyme N6-(dihydrolipoyl)lysine <=> CoA + [Dihydrolipoyllysine-residue (2-methylpropanoyl)transferase] S-(3-methylbutanoyl)dihydrolipoyllysine (R04097, EC 2.3.1.168). Catalysed by 2-oxoisovalerate dehydrogenase E2 component (dihydrolipoyl transacylase): DBT.
2-Oxoglutarate + Thiamin diphosphate => 3-Carboxy-1-hydroxypropyl-ThPP. 2-Oxoglutarate + Thiamin diphosphate <=> 3-Carboxy-1-hydroxypropyl-ThPP + CO2 (R00621, EC 1.2.4.2). Catalysed by 2-oxoglutarate dehydrogenase E1 component: OGDH (117012136), OGDHL (117035887).
3-Carboxy-1-hydroxypropyl-ThPP + Enzyme N6-(lipoyl)lysine <=> [Dihydrolipoyllysine-residue succinyltransferase] S-succinyldihydrolipoyllysine + Thiamin diphosphate (R03316, EC 1.2.4.2). Catalysed by 2-oxoglutarate dehydrogenase E1 component: OGDH, OGDHL.
Links Thiamin diphosphate + 3-Methyl-2-oxobutanoic acid and 2-Methyl-1-hydroxypropyl-ThPP. 3-Methyl-2-oxobutanoic acid + Thiamin diphosphate <=> 2-Methyl-1-hydroxypropyl-ThPP + CO2 (R07599, EC 1.2.4.4). Catalysed by 2-oxoisovalerate dehydrogenase E1 component subunit alpha: BCKDHA (117035085); 2-oxoisovalerate dehydrogenase E1 component subunit beta: BCKDHB (117020824).
Links 2-Methyl-1-hydroxypropyl-ThPP + Enzyme N6-(lipoyl)lysine and Thiamin diphosphate + [Dihydrolipoyllysine-residue (2-methylpropanoyl)transferase] S-(2-methylpropanoyl)dihydrolipoyllysine. 2-Methyl-1-hydroxypropyl-ThPP + Enzyme N6-(lipoyl)lysine <=> [Dihydrolipoyllysine-residue (2-methylpropanoyl)transferase] S-(2-methylpropanoyl)dihydrolipoyllysine + Thiamin diphosphate (R07600, EC 1.2.4.4). Catalysed by 2-oxoisovalerate dehydrogenase E1 component subunit alpha: BCKDHA; 2-oxoisovalerate dehydrogenase E1 component subunit beta: BCKDHB.
Links Thiamin diphosphate + 4-Methyl-2-oxopentanoate and 3-Methyl-1-hydroxybutyl-ThPP. 4-Methyl-2-oxopentanoate + Thiamin diphosphate <=> 3-Methyl-1-hydroxybutyl-ThPP + CO2 (R07601, EC 1.2.4.4). Catalysed by 2-oxoisovalerate dehydrogenase E1 component subunit alpha: BCKDHA; 2-oxoisovalerate dehydrogenase E1 component subunit beta: BCKDHB.
Links 3-Methyl-1-hydroxybutyl-ThPP + Enzyme N6-(lipoyl)lysine and Thiamin diphosphate + [Dihydrolipoyllysine-residue (2-methylpropanoyl)transferase] S-(3-methylbutanoyl)dihydrolipoyllysine. 3-Methyl-1-hydroxybutyl-ThPP + Enzyme N6-(lipoyl)lysine <=> [Dihydrolipoyllysine-residue (2-methylpropanoyl)transferase] S-(3-methylbutanoyl)dihydrolipoyllysine + Thiamin diphosphate (R07602, EC 1.2.4.4). Catalysed by 2-oxoisovalerate dehydrogenase E1 component subunit alpha: BCKDHA; 2-oxoisovalerate dehydrogenase E1 component subunit beta: BCKDHB.
Links Thiamin diphosphate + (S)-3-Methyl-2-oxopentanoic acid and 2-Methyl-1-hydroxybutyl-ThPP. (S)-3-Methyl-2-oxopentanoic acid + Thiamin diphosphate <=> 2-Methyl-1-hydroxybutyl-ThPP + CO2 (R07603, EC 1.2.4.4). Catalysed by 2-oxoisovalerate dehydrogenase E1 component subunit alpha: BCKDHA; 2-oxoisovalerate dehydrogenase E1 component subunit beta: BCKDHB.
Links 2-Methyl-1-hydroxybutyl-ThPP + Enzyme N6-(lipoyl)lysine and Thiamin diphosphate + [Dihydrolipoyllysine-residue (2-methylpropanoyl)transferase] S-(2-methylbutanoyl)dihydrolipoyllysine. 2-Methyl-1-hydroxybutyl-ThPP + Enzyme N6-(lipoyl)lysine <=> [Dihydrolipoyllysine-residue (2-methylpropanoyl)transferase] S-(2-methylbutanoyl)dihydrolipoyllysine + Thiamin diphosphate (R07604, EC 1.2.4.4). Catalysed by 2-oxoisovalerate dehydrogenase E1 component subunit alpha: BCKDHA; 2-oxoisovalerate dehydrogenase E1 component subunit beta: BCKDHB.
Thiamin diphosphate + 2-Oxoadipate => 4-Carboxy-1-hydroxybutyryl-ThPP. 2-Oxoadipate + Thiamin diphosphate <=> 4-Carboxy-1-hydroxybutyryl-ThPP + CO2 (R13166, EC 1.2.4.-). Catalysed by 2-oxoadipate dehydrogenase E1 component: DHTKD1 (117019163).
4-Carboxy-1-hydroxybutyryl-ThPP + Enzyme N6-(lipoyl)lysine <=> [Dihydrolipoyllysine-residue succinyltransferase] S-glutaryldihydrolipoyllysine + Thiamin diphosphate (R13167, EC 1.2.4.-). Catalysed by 2-oxoadipate dehydrogenase E1 component: DHTKD1.
[Dihydrolipoyllysine-residue succinyltransferase] S-glutaryldihydrolipoyllysine => Enzyme N6-(dihydrolipoyl)lysine + Glutaryl-CoA. Glutaryl-CoA + Enzyme N6-(dihydrolipoyl)lysine <=> CoA + [Dihydrolipoyllysine-residue succinyltransferase] S-glutaryldihydrolipoyllysine (R02571, EC 2.3.1.61). Catalysed by 2-oxoglutarate dehydrogenase E2 component (dihydrolipoamide succinyltransferase): DLST (117023479).
[Dihydrolipoyllysine-residue succinyltransferase] S-succinyldihydrolipoyllysine => Succinyl-CoA + Enzyme N6-(dihydrolipoyl)lysine. Succinyl-CoA + Enzyme N6-(dihydrolipoyl)lysine <=> CoA + [Dihydrolipoyllysine-residue succinyltransferase] S-succinyldihydrolipoyllysine (R02570, EC 2.3.1.61). Catalysed by 2-oxoglutarate dehydrogenase E2 component (dihydrolipoamide succinyltransferase): DLST.
(R)-Lipoate => Lipoyl-AMP. ATP + (R)-Lipoate <=> Diphosphate + Lipoyl-AMP (R07770, EC 6.3.1.20). Catalysed by medium-chain acyl-CoA ligase / lipoate-activating enzyme: ACSM1 (117019409).
Lipoyl-AMP => Enzyme N6-(lipoyl)lysine. Lipoyl-AMP + Lipoyl-carrier protein E2 <=> Enzyme N6-(lipoyl)lysine + AMP (R12450). Catalysed by lipoyltransferase 1: LIPT1.

Modules complete in this genome:
Glycine cleavage system (M00621)
Pyruvate oxidation, pyruvate => acetyl-CoA (M00307)
Lipoic acid biosynthesis, eukaryotes, octanoyl-ACP => dihydrolipoyl-H (M00882)
Lipoic acid biosynthesis, animals and bacteria, octanoyl-ACP => dihydrolipoyl-H => dihydrolipoyl-E2 (M00883)
